A KEGG organism pathway
Organism: Neobacillus mesonae (Prokaryotes > Bacteria > Bacilli > Neobacillus)
Genes are placed on KEGG's reference pathway by orthology. The organism may not use every step.

## Reactions
- L-Glutamate => L-Glutamyl 5-phosphate. ATP + L-Glutamate <=> ADP + L-Glutamyl 5-phosphate (R00239, EC 2.7.2.11). Catalysed by glutamate 5-kinase: CHR53_13290, proB (CHR53_14085).
- L-Glutamyl 5-phosphate => L-Glutamate 5-semialdehyde. L-Glutamate 5-semialdehyde + Orthophosphate + NADP+ <=> L-Glutamyl 5-phosphate + NADPH + H+ (R03313, EC 1.2.1.41). Catalysed by glutamate-5-semialdehyde dehydrogenase: CHR53_13285, CHR53_14080.

Name of this pathway: Carbapenem biosynthesis - Neobacillus mesonae
KEGG pathway nmk00332
Class: Metabolism > Biosynthesis of other secondary metabolites
